# Coenzyme metabolism > molybdenum cofactor biosynthesis > modification

Organism: Marchantia polymorpha
Source: MapMan bin assignment (PLAZA 5.0)

Coenzyme metabolism > molybdenum cofactor biosynthesis > modification > molybdopterin sulfurase (ABA3) (1):
- Mapoly0055s0057

Identifier: 7.1.4
Parent bin: Coenzyme metabolism > molybdenum cofactor biosynthesis
Child terms with annotated genes: Coenzyme metabolism > molybdenum cofactor biosynthesis > modification > molybdopterin sulfurase (ABA3) (1)
